Glycine, serine and threonine metabolism - Enterococcus silesiacus
KEGG pathway ess00260
Organism: Enterococcus silesiacus (Prokaryotes > Bacteria > Bacilli > Enterococcus)
Projected from a reference pathway through KEGG orthologs, so not all of it need apply to this organism.
Class: Metabolism > Amino acid metabolism

Serine is derived from 3-phospho-D-glycerate, an intermediate of glycolysis, and glycine is derived from serine. Threonine is an essential amino acid, which animals cannot synthesize. In bacteria and plants, threonine is derived from aspartate.

Threonine biosynthesis, aspartate => homoserine => threonine (module M00018, complete in this genome)
1. L-Aspartate => 4-Phospho-L-aspartate. ATP + L-Aspartate <=> ADP + 4-Phospho-L-aspartate (R00480, EC 2.7.2.4). Catalysed by aspartate kinase: ATZ33_10020.
2. 4-Phospho-L-aspartate => L-Aspartate 4-semialdehyde. L-Aspartate 4-semialdehyde + Orthophosphate + NADP+ <=> 4-Phospho-L-aspartate + NADPH + H+ (R02291, EC 1.2.1.11). Catalysed by aspartate-semialdehyde dehydrogenase: ATZ33_02495.
3. L-Aspartate 4-semialdehyde <=> L-Homoserine. L-Homoserine + NAD+ <=> L-Aspartate 4-semialdehyde + NADH + H+ (R01773, EC 1.1.1.3). Catalysed by homoserine dehydrogenase: ATZ33_05425. Alternatively: L-Homoserine + NADP+ <=> L-Aspartate 4-semialdehyde + NADPH + H+ (R01775, EC 1.1.1.3). Catalysed by homoserine dehydrogenase: ATZ33_05425.
4. L-Homoserine => O-Phospho-L-homoserine. ATP + L-Homoserine <=> ADP + O-Phospho-L-homoserine (R01771, EC 2.7.1.39). Catalysed by homoserine kinase: ATZ33_05435.
5. O-Phospho-L-homoserine => L-Threonine. O-Phospho-L-homoserine + H2O <=> L-Threonine + Orthophosphate (R01466, EC 4.2.3.1). Catalysed by threonine synthase: ATZ33_05430.

Glycine cleavage system (module M00621, complete in this genome)
1. Glycine + Lipoylprotein <=> [Protein]-S8-aminomethyldihydrolipoyllysine + CO2 (R03425, EC 1.4.4.2). Catalysed by glycine cleavage system P protein (glycine dehydrogenase) subunit 1: ATZ33_17045; glycine cleavage system P protein (glycine dehydrogenase) subunit 2: ATZ33_17050.
2. [Protein]-S8-aminomethyldihydrolipoyllysine + Tetrahydrofolate <=> Dihydrolipoylprotein + 5,10-Methylenetetrahydrofolate + Ammonia (R04125, EC 2.1.2.10). Catalysed by glycine cleavage system T protein (aminomethyltransferase): ATZ33_17035.
3. Dihydrolipoylprotein => Lipoylprotein. Dihydrolipoylprotein + NAD+ <=> Lipoylprotein + NADH + H+ (R03815, EC 1.8.1.4). Catalysed by dihydrolipoyl dehydrogenase: ATZ33_01780, ATZ33_17055.
4. From the substrate of step 2: Glycine + Tetrahydrofolate => Ammonia + 5,10-Methylenetetrahydrofolate. Glycine + Tetrahydrofolate + NAD+ <=> 5,10-Methylenetetrahydrofolate + Ammonia + CO2 + NADH + H+ (R01221, EC 1.4.1.27). Catalysed by glycine cleavage system P protein (glycine dehydrogenase) subunit 1: ATZ33_17045; glycine cleavage system P protein (glycine dehydrogenase) subunit 2: ATZ33_17050; dihydrolipoyl dehydrogenase: ATZ33_01780, ATZ33_17055; glycine cleavage system T protein (aminomethyltransferase): ATZ33_17035; glycine cleavage system H protein: ATZ33_06785, ATZ33_17040.

Serine biosynthesis, glycerate-3P => serine (module M00020, partly present)
1. 3-Phospho-D-glycerate <=> 3-Phosphonooxypyruvate. 3-Phospho-D-glycerate + NAD+ <=> 3-Phosphonooxypyruvate + NADH + H+ (R01513, EC 1.1.1.95). Catalysed by D-3-phosphoglycerate dehydrogenase / 2-oxoglutarate reductase: ATZ33_13240.
2. 3-Phosphonooxypyruvate <=> O-Phospho-L-serine. O-Phospho-L-serine + 2-Oxoglutarate <=> 3-Phosphonooxypyruvate + L-Glutamate (R04173, EC 2.6.1.52). Catalysed by phosphoserine aminotransferase: ATZ33_13235.
3. O-Phospho-L-serine => L-Serine. Reaction R00582. No gene is listed for this step.

Further reactions
* Glycine <=> L-Serine. 5,10-Methylenetetrahydrofolate + Glycine + H2O <=> Tetrahydrofolate + L-Serine (R00945, EC 2.1.2.1). Catalysed by glycine hydroxymethyltransferase: glyA (ATZ33_06845), ATZ33_15305.
* L-Serine => Pyruvate. L-Serine <=> Pyruvate + Ammonia (R00220, EC 4.3.1.17, 4.3.1.19). Catalysed by L-serine dehydratase: ATZ33_08795, ATZ33_08800, ATZ33_12970, ATZ33_12975; threonine dehydratase: ATZ33_07855.
* Glycine => Guanidinoacetate. L-Arginine + Glycine <=> L-Ornithine + Guanidinoacetate (R00565, EC 2.1.4.1). Catalysed by glycine amidinotransferase: ATZ33_14275.
* L-Threonine => 2-Oxobutanoate. L-Threonine <=> 2-Oxobutanoate + Ammonia (R00996, EC 4.3.1.19). Catalysed by threonine dehydratase: ATZ33_07855.
* L-Serine => Phosphatidylserine. CDP-diacylglycerol + L-Serine <=> CMP + Phosphatidylserine (R01800, EC 2.7.8.8). Catalysed by CDP-diacylglycerol---serine O-phosphatidyltransferase: ATZ33_15100.
* L-Serine => L-Tryptophan. L-Serine + Indoleglycerol phosphate <=> L-Tryptophan + D-Glyceraldehyde 3-phosphate + H2O (R02722, EC 4.2.1.20). Catalysed by tryptophan synthase alpha chain: ATZ33_12500; tryptophan synthase beta chain: ATZ33_12505.
* D-Glycerate => 2-Phospho-D-glycerate. D-Glycerate + ATP <=> 2-Phospho-D-glycerate + ADP (R08572, EC 2.7.1.165). Catalysed by glycerate 2-kinase: ATZ33_10645.
* 2-Phospho-D-glycerate <=> 3-Phospho-D-glycerate (R01518, EC 5.4.2.11). Catalysed by 2,3-bisphosphoglycerate-dependent phosphoglycerate mutase: gpmA (ATZ33_11570).

Compounds on the reference map, across all species
CO2; Ammonia; Pyruvate; Glycine; Glyoxylate; L-Aspartate; L-Serine; L-Tryptophan; L-Cysteine; Tetrahydrofolate; 2-Oxobutanoate; Choline; 5,10-Methylenetetrahydrofolate; Hydroxypyruvate; L-Threonine; 3-Phospho-D-glycerate; Sarcosine; D-Glycerate; L-Homoserine; Creatine; 5-Aminolevulinate; L-Aspartate 4-semialdehyde; Methylglyoxal; Betaine aldehyde; Guanidinoacetate; 2-Phospho-D-glycerate; Betaine; D-Serine; 1,3-Diaminopropane; O-Phospho-L-serine; N,N-Dimethylglycine; O-Phospho-L-homoserine; [Protein]-S8-aminomethyldihydrolipoyllysine; Aminoacetone; Lipoylprotein; L-Cystathionine; Phosphatidylserine; Dihydrolipoylprotein; 4-Phospho-L-aspartate; (R)-1-Aminopropan-2-ol; 3-Phosphonooxypyruvate; L-2,4-Diaminobutanoate; L-2-Amino-3-oxobutanoic acid; L-Allothreonine; Ectoine; N(gamma)-Acetyldiaminobutyrate; 5-Hydroxyectoine; N(alpha)-Acetyl-L-2,4-diaminobutyrate

Modules complete in this genome
* Threonine biosynthesis, aspartate => homoserine => threonine (M00018)
* Glycine cleavage system (M00621)

Related pathways
* Glycolysis / Gluconeogenesis; Citrate cycle (TCA cycle); Purine metabolism; Alanine, aspartate and glutamate metabolism; Cysteine and methionine metabolism; Valine, leucine and isoleucine biosynthesis; Lysine biosynthesis; Arginine and proline metabolism; Cyanoamino acid metabolism; D-Amino acid metabolism; Glycerophospholipid metabolism; Sphingolipid metabolism; Pyruvate metabolism; Glyoxylate and dicarboxylate metabolism; Propanoate metabolism; Methane metabolism; Porphyrin metabolism; Sulfur metabolism
